Boudabousia tangfeifanii VUL4_3
===============================

Carbohydrate-active enzymes of this genome, by CAZy family (locus or protein name [GenBank protein]).
Taxonomy ID: 1912795
Lineage: cellular organisms; Bacteria; Bacillati; Actinomycetota; Actinomycetes; Actinomycetales; Actinomycetaceae; Boudabousia
Glycoside Hydrolases (GH) in 27 proteins; GlycosylTransferases (GT) in 26 proteins; Carbohydrate Esterases (CE) in 2 proteins; Carbohydrate-Binding Modules (CBM) in 18 proteins

GH2
  BK816_04080 [AOZ72574.1]
GH3
  BK816_04130 [AOZ72582.1]
GH13
  BK816_05565 [AOZ72828.1]
  BK816_03740 [AOZ73452.1]
GH16
  BK816_08205 [AOZ73267.1]
GH20
  BK816_06125 (fragment) [AOZ72921.1]
GH20+CBM32
  BK816_07350 [AOZ73129.1]
  BK816_01550 [AOZ72141.1]
GH27+CBM51+CBM32+CBM32
  BK816_00760 (fragment) [AOZ72006.1]
GH29
  BK816_07755 [AOZ73202.1]
GH31
  BK816_07760 [AOZ73534.1]
GH33
  BK816_02270 [AOZ72269.1]
  BK816_08405 [AOZ73295.1]
  BK816_02265 [AOZ72268.1]
GH35+CBM32
  BK816_01420 [AOZ72117.1]
GH42
  BK816_08005 [AOZ73550.1]
GH43
  BK816_06960 [AOZ73059.1]
GH77
  BK816_03060 [AOZ72398.1]
GH84+CBM32
  BK816_06985 [AOZ73064.1]
GH112
  BK816_05005 [AOZ72730.1]
GH136+CBM16+CBM16+CBM32+CBM35
  BK816_06410 [AOZ72967.1]
GH136+CBM32
  BK816_06415 [AOZ72968.1]
GT1
  BK816_03355 (fragment) [AOZ72447.1]
GT2
  BK816_00420 [AOZ71943.1]
  BK816_03380 [AOZ72452.1]
  BK816_03395 [AOZ72455.1]
  BK816_00705 [AOZ71996.1]
  BK816_03295 [AOZ72435.1]
  BK816_03365 [AOZ72449.1]
  BK816_00440 (fragment) [AOZ71947.1]
GT2+GT1
  BK816_03350 (fragment) [AOZ72446.1]
GT4
  BK816_02485 [AOZ72306.1]
  BK816_04570 [AOZ72660.1]
  BK816_05400 [AOZ72799.1]
  BK816_02480 [AOZ72305.1]
  BK816_00490 [AOZ71955.1]
  BK816_03325 [AOZ72441.1]
  BK816_00495 (fragment) [AOZ71956.1]
  BK816_00435 [AOZ71946.1]
GT28
  BK816_05665 [AOZ72845.1]
GT35
  BK816_07995 [AOZ73234.1]
GT51
  BK816_00590 [AOZ71973.1]
  BK816_08920 [AOZ73379.1]
GT119
  BK816_05670 [AOZ72846.1]
  BK816_00105 [AOZ71885.1]
GTnc
  BK816_08450 [AOZ73302.1]
  BK816_08455 [AOZ73303.1]
CE4
  BK816_08350 [AOZ73286.1]
CE9
  BK816_03705 [AOZ72512.1]
CBM32
  BK816_03550 [AOZ72482.1]
CBM32+GH101+CBM51
  BK816_01970 [AOZ72210.1]
CBM32+GH20+CBM32
  BK816_07340 [AOZ73127.1]
CBM48+GH13
  BK816_04630 [AOZ72664.1]
  BK816_03735 [AOZ72518.1]
CBM50
  BK816_05750 [AOZ72858.1]
CBM61+GH16
  BK816_07345 [AOZ73128.1]